Organism: Patiriisocius marinistellae. Proteins placed by automatic annotation (unreviewed entries).

Sub-pathway: sn-glycerol 3-phosphate from glycerol
Step 1 of 1: glycerol kinase (EC 2.7.1.30). Genes: glpK (ULMS_13910, A0A5J4FVF3)
  glycerol + ATP = sn-glycerol 3-phosphate + ADP + H(+) [RHEA:21644]

Pathway: glycerol degradation via glycerol kinase pathway (polyol metabolism) in Patiriisocius marinistellae.
